Exchange and demand reactions in Elioraea tepidiphila DSM 17972
Subsystem of EMBL GEMs Elioraea tepidiphila DSM 17972, a genome-scale metabolic model of Elioraea tepidiphila DSM 17972. It holds 158 reactions.

Boundary reactions, extracellular space, both ways: D-Glucose; H2O; H+; 2-Phosphoglycolate; D-Glycerate 2-phosphate; L-Leucine; 3'-AMP; 3'-cmp; 3'-GMP; 3 Hydroxyphenylacetic acid; 3-Methylbutanoic acid; 3-Phospho-D-glycerate; 3'-UMP; 4-Hydroxybenzoate; L-Alanine; 4-Hydroxy-L-threonine; Chloride; L-Arabinose; Acetaldehyde; Acetate; Cis-Aconitate; Phosphate; Adenosine; Ammonium; Adenine; Acetamide; D-Alanine; L-Glutamine; Glycine; L-Threonine; Cys-Gly; Maltose; D Arabinose; Fe3+; L-Lysine; L-Aspartate; Potassium; L-Proline; Cellobiose; Methanol; Butanol; Butanesulfonate; Butyrate (n-C4:0); Calcium; Choline sulfate; Citrate; Magnesium; Mn2+; Co2+; Zinc; Succinate; Formate; Oxalate; CO2; Coenzyme A; Cu2+; Cyanate; O2; L-Glutamate; Cytidine; Deoxyadenosine; Decanoate (n-C10:0); Deoxycytidine; 2-Dehydro-3-deoxy-D-gluconate; Dihydroxyacetone; D-Lactate; Deoxyribose; Deoxyuridine; 1-deoxy-D-xylulose; D-Galacturonate; Ethanolamine; Ethanesulfonate; Ethanol; H2; Fe2+; Formamide; Sn-Glycero-3-phosphocholine; Sn-Glycero-3-phospho-1-inositol; Glycerophosphoserine; D-Galactonate; D-Galactarate; Galactitol; Reduced glutathione; D-Gluconate; D-Glucuronate; Glycerol 3-phosphate; Glycine betaine; Glycerol 2-phosphate; Glycerol; 4-Amino-4-deoxy-L-arabinose modified core oligosaccharide lipid A (G. metallireducens, variant 1); Guanine; Hydrogen sulfide; 3-hydroxycinnamic acid; Hexanesulfonate; L-Histidine; 4-Hydroxyphenylacetate; Hypoxanthine; Taurine; Isobutyrate; Isocitrate; Indole 3 acetaldehyde; L-Isoleucine; Myo-Inositol; Isethionic acid; KDO(2)-lipid IV(A); KDO(2)-lipid (A); L-Lactate; D-Malate; Maltoheptaose; Two linked disacharide pentapeptide murein units (uncrosslinked, middle of chain); Two disacharide linked murein units, pentapeptide crosslinked tetrapeptide (A2pm->D-ala) (middle of chain); Three disacharide linked murein units (pentapeptide crosslinked tetrapeptide (A2pm->D-ala) tetrapeptide corsslinked tetrapeptide (A2pm->D-ala)) (middle of chain); Two disacharide linked murein units, tetrapeptide corsslinked tetrapeptide (A2pm->D-ala) (middle of chain); Three disacharide linked murein units (tetrapeptide crosslinked tetrapeptide (A2pm->D-ala) & tetrapeptide corsslinked tetrapeptide (A2pm->D-ala)) (middle of chain); Two linked disacharide pentapeptide and tetrapeptide murein units (uncrosslinked, middle of chain); Two linked disacharide tetrapeptide murein units (uncrosslinked, middle of chain); Two linked disacharide tetrapeptide and tripeptide murein units (uncrosslinked, middle of chain); Two linked disacharide pentapeptide and tripeptide murein units (uncrosslinked, middle of chain); Melibiose; L-Methionine; Molybdate; Methanesulfonate; Nitrite; Nitrate; Uridine; Oxaloacetate; Undecaprenyl diphosphate galactose-rhamnose-mannose-abequose-acetyl; Octanoate (n-C8:0); Phenylacetic acid; Propionate (n-C3:0); Phenylpropanoate; L-Prolinylglycine; Putrescine; Pyridoxine; Pyruvate; Sulfate; L-Valine; Raffinose; Ribitol; Spermidine; Urea; D-Ribose; Salmochelin-S4-Fe-III; Salmochelin-S4; Sulfur; D-tartrate; L-tartrate; Tetrathionate; Toluene; Trehalose.

Boundary reactions, extracellular space, both ways: Thiosulfate; Xanthosine.

Boundary reactions, cytosol, leaves the system: P-Cresol; 4-Hydroxy-benzyl alcohol; 5'-deoxyribose; Bis-molybdopterin guanine dinucleotide; Heme O; Lipoate (protein bound).